A KEGG organism pathway
Organism: Desulfosarcina alkanivorans (Prokaryotes > Bacteria > Thermodesulfobacteriota > Desulfosarcina)
The steps and any description are KEGG's general ones. This genome's genes are matched to them by orthology.
Only part of this genome's gene assignments is listed here.

Reactions:
* Acrylic acid => Propenoyl-CoA. Acetyl-CoA + Acrylic acid <=> Acetate + Propenoyl-CoA (R05509, EC 2.8.3.12). Catalysed by glutaconate CoA-transferase, subunit A: DSCA_50740; glutaconate CoA-transferase, subunit B: DSCA_50750.
* Lactoyl-CoA => (S)-Lactate. Lactoyl-CoA + Acetate <=> (S)-Lactate + Acetyl-CoA (R05508, EC 2.8.3.1). Catalysed by propionate CoA-transferase: DSCA_43870.
* Acrylamide => Acrylic acid. Acrylic acid + Ammonia <=> Acrylamide + H2O (R05551, EC 3.5.1.4). Catalysed by amidase: DSCA_05720.
* 2-Phenylacetamide => Phenylacetic acid. 2-Phenylacetamide + H2O <=> Phenylacetic acid + Ammonia (R02540, EC 3.5.1.4). Catalysed by amidase: DSCA_05720.

The pathway described above: Styrene degradation - Desulfosarcina alkanivorans
KEGG pathway dalk00643
Class: Metabolism > Xenobiotics biodegradation and metabolism
